Maturation of TCA enzymes and regulation of TCA cycle

Organism: Plasmodium falciparum
Source: Reactome R-PFA-9854311

Inferred computationally, by protein orthology, from the curated human pathway; names of forms and residue numbers follow that pathway's proteins.

PMID: 36581208

Part of: Citric acid cycle (TCA cycle)

Steps (the source gives no order):

Step 1. ACAT1 tetramer acetylates IDH2 dimer
Inputs: IDH2 dimer + 2 Ac-CoA
Outputs: AcK-IDH2 dimer + 2 CoA + 2 H+
Location: mitochondrial matrix
Catalysed by: ACAT1 tetramer, acetyltransferase activity (EC 2.3.1)
Where:
  IDH2 dimer = complex of 2 Mn2+, 2 IDH2 (PF3D7_1345700)
  Ac-CoA = acetyl-CoA(4-)
  AcK-IDH2 dimer = complex of 2 AcK-IDH2 (PF3D7_1345700)
  AcK-IDH2 (PF3D7_1345700): with N6-acetyl-L-lysine at 413
  CoA = coenzyme A(4-)
  ACAT1 tetramer = complex of 4 ACAT1(35-427) (PF3D7_1450900)
PMID: 34289383, 20167786

Step 2. CSKMT methylates Citrate Synthase
Inputs: 2 S-adenosyl-L-methionine + Methylated(n) CS dimer
Outputs: Methylated(n+1) CS dimer + 2 H+ + 2 S-adenosyl-L-homocysteine
Location: mitochondrial matrix
Catalysed by: PF3D7_0409300, protein-lysine N-methyltransferase activity (EC 2.1.1)
Inhibitors (-): S-adenosyl-L-homocysteine | OA
Where:
  S-adenosyl-L-methionine = S-adenosyl-L-methionine zwitterion
  Methylated(n) CS dimer = any of CS dimer, N6,N6-dimethyl-K395-CS dimer, N6-methyl-K395-CS dimer
  CS dimer = complex of 2 CS (PF3D7_1022500)
  N6,N6-dimethyl-K395-CS dimer = complex of 2 N6,N6-dimethyl-K395-CS (PF3D7_1022500)
  N6,N6-dimethyl-K395-CS (PF3D7_1022500): with N6,N6-dimethyl-L-lysine at 395
  N6-methyl-K395-CS dimer = complex of 2 N6-methyl-K395-CS (PF3D7_1022500)
  N6-methyl-K395-CS (PF3D7_1022500): with N6-methyl-L-lysine at 395
  Methylated(n+1) CS dimer = any of N6,N6,N6-trimethyl-K395-CS dimer, N6,N6-dimethyl-K395-CS dimer, N6-methyl-K395-CS dimer
  N6,N6,N6-trimethyl-K395-CS dimer = complex of 2 N6,N6,N6-trimethyl-K395-CS (PF3D7_1022500)
  N6,N6,N6-trimethyl-K395-CS (PF3D7_1022500): with N6,N6,N6-trimethyl-L-lysine at 395
  S-adenosyl-L-homocysteine = S-adenosyl-L-homocysteine zwitterion
  OA = oxaloacetate(2-)
PMID: 28391595, 37533128, 28887308
Leads on, in another pathway, to: CS acetylates OA to citrate (in Citric acid cycle (TCA cycle))

Members (4): PF3D7_0409300, PF3D7_1022500, PF3D7_1345700, PF3D7_1450900